Organism: Paracoccus haeundaensis. Proteins placed by automatic annotation (unreviewed entries).

Sub-pathway: IMP from 5-formamido-1-(5-phospho-D-ribosyl)imidazole-4-carboxamide
Step 1 of 1: IMP cyclohydrolase (EC 3.5.4.10); phosphoribosylaminoimidazolecarboxamide formyltransferase (EC 2.1.2.3). Genes: purH (FHD67_10145, A0A5C4R5X2)
  IMP + H2O = 5-formamido-1-(5-phospho-D-ribosyl)imidazole-4-carboxamide [RHEA:18445]
  (6R)-10-formyltetrahydrofolate + 5-amino-1-(5-phospho-beta-D-ribosyl)imidazole-4-carboxamide = 5-formamido-1-(5-phospho-D-ribosyl)imidazole-4-carboxamide + (6S)-5,6,7,8-tetrahydrofolate [RHEA:22192]

Sub-pathway: N(1)-(5-phospho-D-ribosyl)glycinamide from 5-phospho-alpha-D-ribose 1-diphosphate
Step 1 of 2: amidophosphoribosyltransferase (EC 2.4.2.14). Genes: purF (FHD67_09895, A0A5C4R670)
  5-phospho-beta-D-ribosylamine + L-glutamate + diphosphate = 5-phospho-alpha-D-ribose 1-diphosphate + L-glutamine + H2O [RHEA:14905]
Step 2 of 2: phosphoribosylamine--glycine ligase (EC 6.3.4.13). Genes: purD (FHD67_12200, A0A5C4R572)
  5-phospho-beta-D-ribosylamine + glycine + ATP = N(1)-(5-phospho-beta-D-ribosyl)glycinamide + ADP + phosphate + H(+) [RHEA:17453]

Sub-pathway: N(2)-formyl-N(1)-(5-phospho-D-ribosyl)glycinamide from N(1)-(5-phospho-D-ribosyl)glycinamide (10-formyl THF route)
Step 1 of 1: phosphoribosylglycinamide formyltransferase 1 (EC 2.1.2.2). Genes: purN (FHD67_11090, A0A5C4R5Q0)
  N(1)-(5-phospho-beta-D-ribosyl)glycinamide + (6R)-10-formyltetrahydrofolate = N(2)-formyl-N(1)-(5-phospho-beta-D-ribosyl)glycinamide + (6S)-5,6,7,8-tetrahydrofolate + H(+) [RHEA:15053]

Sub-pathway: 5-amino-1-(5-phospho-D-ribosyl)imidazole from N(2)-formyl-N(1)-(5-phospho-D-ribosyl)glycinamide
Step 1 of 2: phosphoribosylformylglycinamidine synthase (EC 6.3.5.3). Genes: purL (FHD67_13880, A0A5C4R4U2), purS (FHD67_11985, A0A5C4R5M6)
  N(2)-formyl-N(1)-(5-phospho-beta-D-ribosyl)glycinamide + L-glutamine + ATP + H2O = 2-formamido-N(1)-(5-O-phospho-beta-D-ribosyl)acetamidine + L-glutamate + ADP + phosphate + H(+) [RHEA:17129]
Step 1 of 2: phosphoribosylformylglycinamidine synthase (EC 6.3.5.3); glutaminase (EC 3.5.1.2). Genes: purQ (FHD67_11720, A0A5C4R638)
  N(2)-formyl-N(1)-(5-phospho-beta-D-ribosyl)glycinamide + L-glutamine + ATP + H2O = 2-formamido-N(1)-(5-O-phospho-beta-D-ribosyl)acetamidine + L-glutamate + ADP + phosphate + H(+) [RHEA:17129]
  L-glutamine + H2O = L-glutamate + NH4(+) [RHEA:15889]
Step 2 of 2: phosphoribosylformylglycinamidine cyclo-ligase (EC 6.3.3.1). Genes: purM (FHD67_11095, A0A5C4R5K4)
  2-formamido-N(1)-(5-O-phospho-beta-D-ribosyl)acetamidine + ATP = 5-amino-1-(5-phospho-beta-D-ribosyl)imidazole + ADP + phosphate + H(+) [RHEA:23032]

Sub-pathway: 5-amino-1-(5-phospho-D-ribosyl)imidazole-4-carboxylate from 5-amino-1-(5-phospho-D-ribosyl)imidazole (N5-CAIR route)
Step 1 of 2: 5-(carboxyamino)imidazole ribonucleotide synthase (EC 6.3.4.18). Genes: purK (FHD67_09905, A0A5C4R6A6)
  5-amino-1-(5-phospho-beta-D-ribosyl)imidazole + hydrogencarbonate + ATP = 5-carboxyamino-1-(5-phospho-D-ribosyl)imidazole + ADP + phosphate + 2 H(+) [RHEA:19317]
Step 2 of 2: 5-(carboxyamino)imidazole ribonucleotide mutase (EC 5.4.99.18). Genes: purE (FHD67_09910, A0A5C4R663)
  5-carboxyamino-1-(5-phospho-D-ribosyl)imidazole + H(+) = 5-amino-1-(5-phospho-D-ribosyl)imidazole-4-carboxylate [RHEA:13193]

Sub-pathway: 5-amino-1-(5-phospho-D-ribosyl)imidazole-4-carboxamide from 5-amino-1-(5-phospho-D-ribosyl)imidazole-4-carboxylate
Step 1 of 2: phosphoribosylaminoimidazolesuccinocarboxamide synthase (EC 6.3.2.6). Genes: purC (FHD67_11980, A0A5C4R4U3)
  5-amino-1-(5-phospho-D-ribosyl)imidazole-4-carboxylate + L-aspartate + ATP = (2S)-2-[5-amino-1-(5-phospho-beta-D-ribosyl)imidazole-4-carboxamido]succinate + ADP + phosphate + 2 H(+) [RHEA:22628]
Step 2 of 2: adenylosuccinate lyase (EC 4.3.2.2). Genes: FHD67_02475 (A0A5C4RA88)
  N(6)-(1,2-dicarboxyethyl)-AMP = fumarate + AMP [RHEA:16853]
  (2S)-2-[5-amino-1-(5-phospho-beta-D-ribosyl)imidazole-4-carboxamido]succinate = 5-amino-1-(5-phospho-beta-D-ribosyl)imidazole-4-carboxamide + fumarate [RHEA:23920]

Sub-pathway: formate from 10-formyl-5,6,7,8-tetrahydrofolate
Step 1 of 1: formyltetrahydrofolate deformylase (EC 3.5.1.10). Genes: purU (FHD67_11635, A0A5C4R617)
  (6R)-10-formyltetrahydrofolate + H2O = (6S)-5,6,7,8-tetrahydrofolate + formate + H(+) [RHEA:19833]

Pathway: IMP biosynthesis via de novo pathway (purine metabolism) in Paracoccus haeundaensis.
